Pyruvate metabolism - Mycoplasmopsis fermentans M64
KEGG pathway mfm00620
Organism: Mycoplasmopsis fermentans M64 (Prokaryotes > Bacteria > Mycoplasmatota > Mycoplasmopsis)
The steps and any description are KEGG's general ones. This genome's genes are matched to them by orthology.
Class: Metabolism > Carbohydrate metabolism

Pyruvate oxidation, pyruvate => acetyl-CoA (module M00307, complete in this genome):
1) Pyruvate + Thiamin diphosphate => 2-(alpha-Hydroxyethyl)thiamine diphosphate. Pyruvate + Thiamin diphosphate <=> 2-(alpha-Hydroxyethyl)thiamine diphosphate + CO2 (R00014, EC 1.2.4.1). Catalysed by pyruvate dehydrogenase E1 component subunit alpha: pdhA (MfeM64YM_0830); pyruvate dehydrogenase E1 component subunit beta: pdhB (MfeM64YM_0829).
2) 2-(alpha-Hydroxyethyl)thiamine diphosphate + Enzyme N6-(lipoyl)lysine <=> [Dihydrolipoyllysine-residue acetyltransferase] S-acetyldihydrolipoyllysine + Thiamin diphosphate (R03270, EC 1.2.4.1). Catalysed by pyruvate dehydrogenase E1 component subunit alpha: pdhA; pyruvate dehydrogenase E1 component subunit beta: pdhB.
3) [Dihydrolipoyllysine-residue acetyltransferase] S-acetyldihydrolipoyllysine <=> Acetyl-CoA + Enzyme N6-(dihydrolipoyl)lysine. Acetyl-CoA + Enzyme N6-(dihydrolipoyl)lysine <=> CoA + [Dihydrolipoyllysine-residue acetyltransferase] S-acetyldihydrolipoyllysine (R02569, EC 2.3.1.12). Catalysed by pyruvate dehydrogenase E2 component (dihydrolipoyllysine-residue acetyltransferase): pdhC (MfeM64YM_0828).
  Alternative to steps 1-3: Pyruvate => Acetyl-CoA. Pyruvate + CoA + NAD+ <=> Acetyl-CoA + CO2 + NADH + H+ (R00209, EC 1.2.1.104). Catalysed by pyruvate dehydrogenase E1 component subunit alpha: pdhA; pyruvate dehydrogenase E1 component subunit beta: pdhB; dihydrolipoyl dehydrogenase: pdhD (MfeM64YM_0827); pyruvate dehydrogenase E2 component (dihydrolipoyllysine-residue acetyltransferase): pdhC.
4) Enzyme N6-(dihydrolipoyl)lysine <=> Enzyme N6-(lipoyl)lysine. Enzyme N6-(dihydrolipoyl)lysine + NAD+ <=> Enzyme N6-(lipoyl)lysine + NADH + H+ (R07618, EC 1.8.1.4). Catalysed by dihydrolipoyl dehydrogenase: pdhD.

Phosphate acetyltransferase-acetate kinase pathway, acetyl-CoA => acetate (module M00579, complete in this genome):
1) Acetyl-CoA <=> Acetyl phosphate. Acetyl-CoA + Orthophosphate <=> CoA + Acetyl phosphate (R00230, EC 2.3.1.8). Catalysed by phosphate acetyltransferase: pta (MfeM64YM_0194).
2) Acetyl phosphate <=> Acetate. ATP + Acetate <=> ADP + Acetyl phosphate (R00315, EC 2.7.2.1). Catalysed by acetate kinase: ackA (MfeM64YM_0193).

Further reactions:
  Phosphoenolpyruvate => Pyruvate. ATP + Pyruvate <=> ADP + Phosphoenolpyruvate (R00200, EC 2.7.1.40). Catalysed by pyruvate kinase: pyk (MfeM64YM_0189).
  (R)-Lactate <=> Pyruvate. (R)-Lactate + NAD+ <=> Pyruvate + NADH + H+ (R00704, EC 1.1.1.28). Catalysed by D-lactate dehydrogenase: MfeM64YM_0279.
  Phosphoenolpyruvate => Pyruvate. Nucleoside triphosphate + Pyruvate <=> NDP + Phosphoenolpyruvate (R02320, EC 2.7.1.40). Catalysed by pyruvate kinase: pyk.
  Acetaldehyde <=> Acetate. Acetaldehyde + NAD+ + H2O <=> Acetate + NADH + H+ (R00710, EC 1.2.1.3). Catalysed by aldehyde dehydrogenase (NAD+): aldH (MfeM64YM_1010).
  Ethanol <=> Acetaldehyde. Ethanol + NAD+ <=> Acetaldehyde + NADH + H+ (R00754, EC 1.1.1.1). Catalysed by alcohol dehydrogenase, propanol-preferring: adhT (MfeM64YM_0725).

Modules complete in this genome:
  Phosphate acetyltransferase-acetate kinase pathway, acetyl-CoA => acetate (M00579)
  Pyruvate oxidation, pyruvate => acetyl-CoA (M00307)
